# Sulfur relay system - Rhodococcus rhodochrous
KEGG pathway rrt04122
Organism: Rhodococcus rhodochrous (Prokaryotes > Bacteria > Actinomycetota > Rhodococcus)
Projected from a reference pathway through KEGG orthologs, so not all of it need apply to this organism.
Class: Genetic Information Processing > Folding, sorting and degradation

## Interactions and regulation (reference wiring, genes placed by orthology)
Key: -> activation, -| inhibition, => induced expression, =| repressed expression, --- binding, -+- dissociation, ..> indirect effect, -/- lost interaction, ... state change.
nifS -> sseA_1 group (sseA_1, sseA_2, sseA_3, sseA_4, 4535765_00791 [TST])
moaD --- moeZ
moaD -> moaE1
nifS -> moeZ

## Genes
mnmA (4535765_03191): tRNA-specific 2-thiouridylase MnmA [K00566; EC 2.8.1.13]
sseA_1 (4535765_00387): thiosulfate sulfurtransferase [K01011; EC 2.8.1.1, 2.8.1.2]
4535765_00791: thiosulfate sulfurtransferase [K01011; EC 2.8.1.1, 2.8.1.2]
sseA_2 (4535765_01578): thiosulfate sulfurtransferase [K01011; EC 2.8.1.1, 2.8.1.2]
sseA_3 (4535765_01651): 3-mercaptopyruvate sulfurtransferase [K01011; EC 2.8.1.1, 2.8.1.2]
sseA_4 (4535765_03378): thiosulfate sulfurtransferase [K01011; EC 2.8.1.1, 2.8.1.2]
moaE1 (4535765_03235): molybdopterin converting factor [K03635; EC 2.8.1.12]
moaD (4535765_03231): sulfur-carrier protein [K03636]
moaC (4535765_03234): bifunctional molybdenum cofactor biosynthesis protein MoaC/MogA [K03637; EC 4.6.1.17]
moaA_1 (4535765_03232): molybdenum cofactor biosynthesis protein A [K03639; EC 4.1.99.22]
nifS (4535765_03192): aminotransferase [K04487; EC 2.8.1.7]
moeZ (4535765_03306): molybdopterin biosynthesis-like protein MoeZ [K21147; EC 2.7.7.80, 2.7.7.-, 2.8.1.11, 2.8.1.-]
